# Ubiquinone and other terpenoid-quinone biosynthesis - Congregibacter brevis
KEGG pathway cbrv00130
Organism: Congregibacter brevis (Prokaryotes > Bacteria > other Gammaproteobacteria > Congregibacter)
The steps and any description are KEGG's general ones. This genome's genes are matched to them by orthology.
Only part of this genome's gene assignments is listed here.
Class: Metabolism > Metabolism of cofactors and vitamins

## Ubiquinone biosynthesis, prokaryotes, chorismate (+ polyprenyl-PP) => ubiquinol (module M00117, complete in this genome)
Step 1: Chorismate <=> 4-Hydroxybenzoate. Reaction R01302.
Step 2: 4-Hydroxybenzoate + all-trans-Polyprenyl diphosphate => 4-Hydroxy-3-polyprenylbenzoate. all-trans-Polyprenyl diphosphate + 4-Hydroxybenzoate <=> 4-Hydroxy-3-polyprenylbenzoate + Diphosphate (R05000, EC 2.5.1.39). Catalysed by 4-hydroxybenzoate polyprenyltransferase: ubiA (R0137_02660).
Step 3: 4-Hydroxy-3-polyprenylbenzoate => 2-Polyprenylphenol. 2-Polyprenylphenol + CO2 <=> 4-Hydroxy-3-polyprenylbenzoate (R04985, EC 4.1.1.98). Catalysed by 4-hydroxy-3-polyprenylbenzoate decarboxylase: ubiD (R0137_04675).
Step 4: 2-Polyprenylphenol => 2-Polyprenyl-6-hydroxyphenol. Reaction R08768.
Step 5: 2-Polyprenyl-6-hydroxyphenol => 2-Polyprenyl-6-methoxyphenol. 2-Polyprenyl-6-hydroxyphenol + S-Adenosyl-L-methionine <=> 2-Polyprenyl-6-methoxyphenol + S-Adenosyl-L-homocysteine (R08769, EC 2.1.1.222). Catalysed by 2-polyprenyl-6-hydroxyphenyl methylase / 3-demethylubiquinone-9 3-methyltransferase: ubiG (R0137_07735).
Step 6: 2-Polyprenyl-6-methoxyphenol => 2-Methoxy-6-all-trans-polyprenyl-1,4-benzoquinol. 2-Polyprenyl-6-methoxyphenol + Oxygen <=> 2-Methoxy-6-all-trans-polyprenyl-1,4-benzoquinol + H2O (R12658, EC 1.14.13.-). Catalysed by 2-octaprenyl-6-methoxyphenol hydroxylase: ubiH (R0137_03015).
Step 7: 2-Methoxy-6-all-trans-polyprenyl-1,4-benzoquinol => 5-Methoxy-2-methyl-3-(all-trans-polyprenyl)benzene-1,4-diol. S-Adenosyl-L-methionine + 2-Methoxy-6-all-trans-polyprenyl-1,4-benzoquinol <=> S-Adenosyl-L-homocysteine + 5-Methoxy-2-methyl-3-(all-trans-polyprenyl)benzene-1,4-diol (R09737, EC 2.1.1.201). Catalysed by demethylmenaquinone methyltransferase / 2-methoxy-6-polyprenyl-1,4-benzoquinol methylase: ubiE (R0137_01575).
Step 8: 5-Methoxy-2-methyl-3-(all-trans-polyprenyl)benzene-1,4-diol => 3-Demethylubiquinol. Reaction R12067.
Step 9: 3-Demethylubiquinol => Ubiquinol. S-Adenosyl-L-methionine + 3-Demethylubiquinol <=> S-Adenosyl-L-homocysteine + Ubiquinol (R12657, EC 2.1.1.64). Catalysed by 2-polyprenyl-6-hydroxyphenyl methylase / 3-demethylubiquinone-9 3-methyltransferase: ubiG.

## Further reactions
Demethylmenaquinol => Menaquinol. Demethylmenaquinol + S-Adenosyl-L-methionine <=> Menaquinol + S-Adenosyl-L-homocysteine (R09736, EC 2.1.1.163). Catalysed by demethylmenaquinone methyltransferase / 2-methoxy-6-polyprenyl-1,4-benzoquinol methylase: ubiE.
Phylloquinone => Phylloquinol. Phylloquinone + NADH + H+ <=> Phylloquinol + NAD+ (R03816, EC 1.6.5.2). Catalysed by NAD(P)H dehydrogenase (quinone): wrbA (R0137_14260).
Menaquinone => Menaquinol. Menaquinone + H+ + NADH <=> Menaquinol + NAD+ (R02964, EC 1.6.5.2). Catalysed by NAD(P)H dehydrogenase (quinone): wrbA.
2-Polyprenyl-6-methoxyphenol + Oxygen <=> 2-Polyprenyl-6-methoxy-1,4-benzoquinone + H2O (R08773, EC 1.14.13.-). Catalysed by 2-octaprenyl-6-methoxyphenol hydroxylase: ubiH.
2-Polyprenyl-6-methoxy-1,4-benzoquinone + S-Adenosyl-L-methionine <=> 2-Polyprenyl-3-methyl-6-methoxy-1,4-benzoquinone + S-Adenosyl-L-homocysteine (R08774). Catalysed by demethylmenaquinone methyltransferase / 2-methoxy-6-polyprenyl-1,4-benzoquinol methylase: ubiE.

## Modules complete in this genome
Ubiquinone biosynthesis, prokaryotes, chorismate (+ polyprenyl-PP) => ubiquinol (M00117)
